S-adenosyl-L-methionine biosynthesis in Vulcanibacillus modesticaldus

Class: Amino-acid biosynthesis. Proteins placed by automatic annotation (unreviewed entries).

Sub-pathway: S-adenosyl-L-methionine from L-methionine
Step 1 of 1: methionine adenosyltransferase (EC 2.5.1.6). Genes: metK (BHF71_00870, A0A1D2YVL2)
  L-methionine + ATP + H2O = S-adenosyl-L-methionine + phosphate + diphosphate [RHEA:21080]
